CTP biosynthesis via salvage pathway in Gracilibacillus boraciitolerans JCM 21714

Class: Pyrimidine metabolism. Proteins placed by automatic annotation (unreviewed entries).

Sub-pathway: CTP from cytidine
Step 1 of 3: uridine/cytidine kinase (EC 2.7.1.48). Genes: udk (JCM21714_3237, W4VMM9)
  uridine + ATP = UMP + ADP + H(+) [RHEA:16825]
  cytidine + ATP = CMP + ADP + H(+) [RHEA:24674]
